Thiamine metabolism - Moraxella nonliquefaciens
KEGG pathway mnn00730
Organism: Moraxella nonliquefaciens (Prokaryotes > Bacteria > other Gammaproteobacteria > Moraxella)
Projected from a reference pathway through KEGG orthologs, so not all of it need apply to this organism.
Class: Metabolism > Metabolism of cofactors and vitamins

## Thiamine biosynthesis, prokaryotes, AIR (+ DXP/tyrosine) => TMP/TPP (module M00127, partly present)
(1) Sulfur-carrier protein => Adenylyl-[sulfur-carrier protein]. Reaction R07459. No gene is listed for this step.
(2) Adenylyl-[sulfur-carrier protein] => Thiocarboxy-[sulfur-carrier protein]. [Enzyme]-S-sulfanylcysteine + Adenylyl-[sulfur-carrier protein] + Reduced acceptor <=> AMP + Thiocarboxy-[sulfur-carrier protein] + [Enzyme]-cysteine + Acceptor (R07461, EC 2.8.1.4). Catalysed by tRNA uracil 4-sulfurtransferase: thiI (I6G26_08760).
(3) New starting compound: L-Tyrosine => Iminoglycine. L-Tyrosine + S-Adenosyl-L-methionine + Reduced acceptor <=> Iminoglycine + 4-Cresol + 5'-Deoxyadenosine + L-Methionine + Acceptor (R10246, EC 4.1.99.19). Catalysed by 2-iminoacetate synthase: thiH (I6G26_06945).
(4) 1-Deoxy-D-xylulose 5-phosphate + Iminoglycine + Thiocarboxy-[sulfur-carrier protein] => 2-[(2R,5Z)-2-Carboxy-4-methylthiazol-5(2H)-ylidene]ethyl phosphate. 1-Deoxy-D-xylulose 5-phosphate + Iminoglycine + Thiocarboxy-[sulfur-carrier protein] <=> 2-[(2R,5Z)-2-Carboxy-4-methylthiazol-5(2H)-ylidene]ethyl phosphate + Sulfur-carrier protein + 2 H2O (R10247, EC 2.8.1.10). Catalysed by thiazole synthase: I6G26_06940.
(5) 2-[(2R,5Z)-2-Carboxy-4-methylthiazol-5(2H)-ylidene]ethyl phosphate => 2-(2-Carboxy-4-methylthiazol-5-yl)ethyl phosphate. Reaction R09977. No gene is listed for this step.
(6) New starting compound: Aminoimidazole ribotide => 4-Amino-2-methyl-5-(phosphooxymethyl)pyrimidine. Aminoimidazole ribotide + S-Adenosyl-L-methionine <=> 4-Amino-2-methyl-5-(phosphooxymethyl)pyrimidine + 5'-Deoxyadenosine + L-Methionine + Formate + CO (R03472, EC 4.1.99.17). Catalysed by phosphomethylpyrimidine synthase: thiC (I6G26_01685).
(7) 4-Amino-2-methyl-5-(phosphooxymethyl)pyrimidine => 4-Amino-5-hydroxymethyl-2-methylpyrimidine diphosphate. ATP + 4-Amino-2-methyl-5-(phosphooxymethyl)pyrimidine <=> ADP + 4-Amino-5-hydroxymethyl-2-methylpyrimidine diphosphate (R04509, EC 2.7.4.7). Catalysed by hydroxymethylpyrimidine/phosphomethylpyrimidine kinase: thiD (I6G26_09125).
(8) 4-Amino-5-hydroxymethyl-2-methylpyrimidine diphosphate + 2-(2-Carboxy-4-methylthiazol-5-yl)ethyl phosphate => Thiamin monophosphate. 4-Amino-5-hydroxymethyl-2-methylpyrimidine diphosphate + 2-(2-Carboxy-4-methylthiazol-5-yl)ethyl phosphate <=> Thiamin monophosphate + Diphosphate + CO2 (R10712, EC 2.5.1.3). Catalysed by thiamine-phosphate pyrophosphorylase: thiE (I6G26_06930).
(9) Thiamin monophosphate => Thiamin diphosphate. ATP + Thiamin monophosphate <=> ADP + Thiamin diphosphate (R00617, EC 2.7.4.16). Catalysed by thiamine-monophosphate kinase: thiL (I6G26_04140).

## Thiamine salvage pathway, HMP/HET => TMP (module M00899, partly present)
(1) 5-(2-Hydroxyethyl)-4-methylthiazole => 4-Methyl-5-(2-phosphooxyethyl)thiazole. Reaction R04448. No gene is listed for this step.
(2) New starting compound: 4-Amino-5-hydroxymethyl-2-methylpyrimidine => 4-Amino-2-methyl-5-(phosphooxymethyl)pyrimidine. ATP + 4-Amino-5-hydroxymethyl-2-methylpyrimidine <=> ADP + 4-Amino-2-methyl-5-(phosphooxymethyl)pyrimidine (R03471, EC 2.7.1.49). Catalysed by hydroxymethylpyrimidine/phosphomethylpyrimidine kinase: thiD.
(3) 4-Amino-2-methyl-5-(phosphooxymethyl)pyrimidine => 4-Amino-5-hydroxymethyl-2-methylpyrimidine diphosphate. Reaction R04509 (thiD), as in step 7 of module M00127.
(4) 4-Amino-5-hydroxymethyl-2-methylpyrimidine diphosphate + 4-Methyl-5-(2-phosphooxyethyl)thiazole => Thiamin monophosphate. 4-Amino-5-hydroxymethyl-2-methylpyrimidine diphosphate + 4-Methyl-5-(2-phosphooxyethyl)thiazole <=> Diphosphate + Thiamin monophosphate (R03223, EC 2.5.1.3). Catalysed by thiamine-phosphate pyrophosphorylase: thiE.

## Further reactions
- Thiamin monophosphate => Thiamine. Thiamin monophosphate + H2O <=> Thiamine + Orthophosphate (R02135, EC 3.1.3.100). Catalysed by ribosome biogenesis GTPase / thiamine phosphate phosphatase: rsgA (I6G26_04350).
- Thiamin diphosphate => Thiamin monophosphate. Thiamin diphosphate + H2O <=> Thiamin monophosphate + Orthophosphate (R00615, EC 3.6.1.-). Catalysed by ribosome biogenesis GTPase / thiamine phosphate phosphatase: rsgA.
- Thiamin diphosphate => Thiamin triphosphate. Thiamin diphosphate + ADP <=> Thiamin triphosphate + AMP (R11319, EC 2.7.4.3). Catalysed by adenylate kinase: adk (I6G26_08875).
- D-Glyceraldehyde 3-phosphate + Pyruvate => 1-Deoxy-D-xylulose 5-phosphate. Pyruvate + D-Glyceraldehyde 3-phosphate <=> 1-Deoxy-D-xylulose 5-phosphate + CO2 (R05636, EC 2.2.1.7). Catalysed by 1-deoxy-D-xylulose-5-phosphate synthase: I6G26_04400.
- [Enzyme]-cysteine + L-Cysteine => [Enzyme]-S-sulfanylcysteine. [Enzyme]-cysteine + L-Cysteine <=> [Enzyme]-S-sulfanylcysteine + L-Alanine (R07460, EC 2.8.1.7). Catalysed by cysteine desulfurase: I6G26_06635.

## Compounds on the reference map, across all species
NAD+; Pyridoxal phosphate; Pyruvate; Glycine; Thiamin diphosphate; L-Tyrosine; L-Cysteine; D-Glyceraldehyde 3-phosphate; Thiamine; Thiamin monophosphate; 4-Amino-5-hydroxymethyl-2-methylpyrimidine; Thiamine acetic acid; Thiamin triphosphate; Aminoimidazole ribotide; 5-(2-Hydroxyethyl)-4-methylthiazole; 4-Methyl-5-(2-phosphooxyethyl)thiazole; 4-Amino-2-methyl-5-(phosphooxymethyl)pyrimidine; 4-Amino-5-hydroxymethyl-2-methylpyrimidine diphosphate; Thiamine aldehyde; 1-Deoxy-D-xylulose 5-phosphate; Iminoglycine; Sulfur-carrier protein; [Enzyme]-cysteine; [Enzyme]-S-sulfanylcysteine; Adenylyl-[sulfur-carrier protein]; Thiocarboxy-[sulfur-carrier protein]; N-Formyl-4-amino-5-aminomethyl-2-methylpyrimidine; 2-[(2R,5Z)-2-Carboxy-4-methylthiazol-5(2H)-ylidene]ethyl phosphate; 2-(2-Carboxy-4-methylthiazol-5-yl)ethyl phosphate; 4-Amino-5-aminomethyl-2-methylpyrimidine; ADP-5-ethyl-4-methylthiazole-2-carboxylate

## Related pathways
- Glycolysis / Gluconeogenesis; Purine metabolism; Glycine, serine and threonine metabolism; Cysteine and methionine metabolism; Phenylalanine, tyrosine and tryptophan biosynthesis; Vitamin B6 metabolism
